699041.3 (emmamglass/ProbioticsAndWomensHealth): genome-scale metabolic model of Corynebacterium hindlerae
File 699041.3.sbml in the GitHub repository emmamglass/ProbioticsAndWomensHealth.

The model has 1142 reactions, 1217 metabolites and 844 genes. Metabolites by compartment: cytosol 1171, extracellular 46.
The model file names no subsystems; reactions are grouped by the subsystem or pathway that their identifiers have in BiGG, VMH, KEGG or MetaCyc, so a group may be only a fragment of its pathway.

Subsystems (reactions, genes):
- Reactions with no subsystem: 92, 92
- Purine metabolism: 79, 73
- Pyrimidine metabolism: 60, 48
- Exchange and demand reactions: 47, 0
- Porphyrin and chlorophyll metabolism: 44, 51
- Transport: 38, 0
- Fatty acid biosynthesis: 34, 14
- Glycolysis / Gluconeogenesis: 30, 39
- Phenylalanine metabolism: 27, 44
- Cysteine and methionine metabolism: 23, 32
- Arginine and proline metabolism: 23, 22
- Glycine, serine and threonine metabolism: 22, 30
- Alanine, aspartate and glutamate metabolism: 20, 24
- Metabolism of xenobiotics by cytochrome P450: 20, 3
- Ubiquinone and other terpenoid-quinone biosynthesis: 19, 21
- Phenylalanine, tyrosine and tryptophan biosynthesis: 18, 25
- Valine, leucine and isoleucine degradation: 17, 24
- Valine, leucine and isoleucine biosynthesis: 17, 9
- Nicotinate and nicotinamide metabolism: 16, 18
- Terpenoid backbone biosynthesis: 16, 11
- Pentose phosphate pathway: 15, 17
- Histidine metabolism: 15, 18
- Fatty acid elongation: 15, 10
- One carbon pool by folate: 15, 15
- Amino sugar and nucleotide sugar metabolism: 14, 10
- Citrate cycle (TCA cycle): 13, 18
- Glycerophospholipid metabolism: 13, 15
- Pantothenate and CoA biosynthesis: 13, 12
- Folate biosynthesis: 13, 15
- Fructose and mannose metabolism: 12, 18
- Pyruvate metabolism: 12, 22
- Starch and sucrose metabolism: 12, 17
- Propanoate metabolism: 12, 18
- Lysine biosynthesis: 12, 17
- Biosynthesis of unsaturated fatty acids: 11, 4
- Tryptophan metabolism: 10, 10
- Tyrosine metabolism: 10, 8
- Galactose metabolism: 9, 12
- Riboflavin metabolism: 9, 10
- Thiamine metabolism: 9, 10
- Drug metabolism - other enzymes: 9, 12
- Glycerolipid metabolism: 8, 16
- Peptidoglycan biosynthesis: 8, 9
- Glyoxylate and dicarboxylate metabolism: 7, 21
- Methane metabolism: 7, 9
- Aminobenzoate degradation: 7, 11
- Limonene and pinene degradation: 7, 9
- Fatty Acid Degradation: 7, 16
- Benzoate degradation: 7, 10
- Biotin metabolism: 7, 7
- Streptomycin biosynthesis: 7, 11
- Carotenoid biosynthesis: 7, 2
- beta-Alanine metabolism: 6, 10
- Glutathione metabolism: 6, 8
- Glucosinolate biosynthesis: 6, 1
- Nitrogen metabolism: 5, 10
- Pentose and glucuronate interconversions: 5, 5
- Sulfur metabolism: 5, 9
- Drug metabolism - cytochrome P450: 5, 6
- Vitamin B6 metabolism: 5, 3
- Selenocompound metabolism: 4, 15
- Chloroalkane and chloroalkene degradation: 4, 6
- Dioxin degradation: 4, 1
- D-Glutamine and D-glutamate metabolism: 3, 5
- Butanoate metabolism: 3, 2
- Lipopolysaccharide biosynthesis: 3, 3
- Styrene degradation: 3, 6
- Xylene degradation: 3, 2
- phytyl diphosphate biosynthesis: 3, 1
- D-Alanine metabolism: 2, 4
- molybdenum cofactor biosynthesis: 2, 6
- Inositol phosphate metabolism: 2, 2
- C5-Branched dibasic acid metabolism: 2, 3
- Synthesis and degradation of ketone bodies: 2, 3
- Aminoacyl-tRNA biosynthesis: 2, 3
- Phosphonate and phosphinate metabolism: 2, 2
- Sphingolipid metabolism: 2, 2
- Taurine and hypotaurine metabolism: 2, 2
- Chlorocyclohexane and chlorobenzene degradation: 2, 2
- Primary bile acid biosynthesis: 2, 1
- Arachidonic acid metabolism: 2, 1
- Carbon fixation in photosynthetic organisms: 2, 2
- Naphthalene degradation: 2, 1
- capsaicin biosynthesis: 2, 0
- superpathway of cytosolic glycolysis (plants), pyruvate dehydrogenase and TCA cycle: 1, 6
- ribose phosphorylation: 1, 1
- Geraniol degradation: 1, 5
- unsaturated, even numbered fatty acid beta-oxidation: 1, 6
- Lysine degradation: 1, 4
- pyruvate fermentation to acetate and lactate I: 1, 6
- cyanate degradation: 1, 2
- beta-alanine biosynthesis II: 1, 4
- Toluene degradation: 1, 1
- Biosynthesis of type II polyketide products: 1, 1
- Butirosin and neomycin biosynthesis: 1, 3
- Steroid degradation: 1, 1
- N-Glycan biosynthesis: 1, 5
- fatty acid beta-oxidation II (peroxisome): 1, 2
- acetyl-CoA fermentation to butanoate II: 1, 1
- Phenylpropanoid biosynthesis: 1, 2
- hydrogen oxidation II (aerobic, NAD): 1, 1
- Carbon fixation pathways in prokaryotes: 1, 1
- glycerol degradation V: 1, 2
- phenazine-1-carboxylate biosynthesis: 1, 1
- citrate lyase activation: 1, 1
- enterobacterial common antigen biosynthesis: 1, 1
- 4-hydroxyphenylacetate degradation: 1, 1
- Ether lipid metabolism: 1, 1
- Puromycin biosynthesis: 1, 1
- Ascorbate and aldarate metabolism: 1, 1
- Ethylbenzene degradation: 1, 1
- superpathway of seleno-compound metabolism: 1, 3
- Biosynthesis of ansamycins: 1, 1
- Steroid hormone biosynthesis: 1, 1
- Lipoic acid metabolism: 1, 1
- Retinol metabolism: 1, 1
- DDT degradation: 1, 1
- Monoterpenoid biosynthesis: 1, 0
- 9-decynoate biosynthesis: 1, 0
- rubber biosynthesis: 1, 0
- L-methionine biosynthesis IV (archaea): 1, 0
- nitrate reduction I (denitrification): 1, 0
- oleoresin monoterpene volatiles biosynthesis: 1, 0
- poly(ribitol phosphate) wall teichoic acid biosynthesis I (B. subtilis): 1, 0
- mevalonate pathway II (archaea): 1, 0
- L-lysine biosynthesis I: 1, 0
- L-leucine degradation I: 1, 0
- iron reduction and absorption: 1, 0
- nitrogen fixation I (ferredoxin): 1, 0

Biomass reaction Biomass Reaction: 0.4 Protein biosynthesis + 0.15 RNA transcription + 0.05 DNA replication + 0.05 Lipid + 0.2 Cell Wall polymer + 0.2 Cofactor Pool + 20 H2O + 20 ATP => Biomass + 20 ADP + 20 Phosphate